Phosphatidylglycerol biosynthesis in Companilactobacillus ginsenosidimutans

Class: Phospholipid metabolism. Proteins placed by automatic annotation (unreviewed entries).

Sub-pathway: phosphatidylglycerol from CDP-diacylglycerol
Step 1 of 2: CDP-diacylglycerol--glycerol-3-phosphate 1-phosphatidyltransferase (EC 2.7.8.5). Genes: ABM34_12090 (A0A0H4R351)
  a CDP-1,2-diacyl-sn-glycerol + sn-glycerol 3-phosphate = a 1,2-diacyl-sn-glycero-3-phospho-(1'-sn-glycero-3'-phosphate) + CMP + H(+) [RHEA:12593]
